EMBL GEMs Chitinophaga niabensis DSM 24787: Folate Metabolism
Organism: Chitinophaga niabensis DSM 24787
10 reactions and 10 genes.
The model file names no subsystems; reactions are grouped by the subsystem or pathway that their identifiers have in BiGG, VMH, KEGG or MetaCyc, so a group may be only a fragment of its pathway.

- 2-Amino-4-hydroxy-6-(erythro-1,2,3-trihydroxypropyl)dihydropteridine triphosphate + 3 H2O => Dihydroneopterin + 2 H+ + 3 Phosphate in the cytosol. Alkaline phosphatase  Dihydroneopterin (EC 3.1.3.1), encoded by WP_074242300.1.
- Glycolaldehyde + H2O + NAD+ => Glycolate + 2 H+ + NADH in the cytosol. Glycolaldehyde dehydrogenase (EC 1.2.1.21), encoded by WP_074241280.1 or WP_074242026.1.
- ATP + 2 Amino 4 hydroxy 6 hydroxymethyl 7 8 dihydropteridine => AMP + H+ + 2 Amino 4 hydroxy 6 hydroxymethyl 7 8 dihydropteridine diphosphate in the cytosol. 2-amino-4-hydroxy-6-hydroxymethyldihydropteridine diphosphokinase, encoded by WP_074237591.1.
- 4-Aminobenzoate + 2 Amino 4 hydroxy 6 hydroxymethyl 7 8 dihydropteridine diphosphate => Dihydropteroate + Diphosphate in the cytosol. Dihydropteroate synthase (EC 2.5.1.15), encoded by WP_074237591.1 or WP_074238579.1.
- 5,10-Methylenetetrahydrofolate + NADP+ <=> 5,10-Methenyltetrahydrofolate + NADPH in the cytosol. Methylenetetrahydrofolate dehydrogenase (NADP) (EC 1.5.1.5), encoded by WP_074240268.1.
- H2O + 5,10-Methenyltetrahydrofolate <=> 10-Formyltetrahydrofolate + H+ in the cytosol. Methenyltetrahydrofolate cyclohydrolase (EC 3.5.4.9), encoded by WP_074240268.1.
- 10-Formyltetrahydrofolate + H2O => Formate + H+ + 5,6,7,8-Tetrahydrofolate in the cytosol. Formyltetrahydrofolate deformylase (EC 3.5.1.10), encoded by WP_074241706.1.
- H2O + 5,10-Methenyltetrahydrofolate => 5-Formyltetrahydrofolate + H+ in the cytosol. Tetrahydrofolate aminomethyltransferase (EC 2.1.2.10), encoded by WP_074242308.1.
- 5-Formyltetrahydrofolate + H+ => H2O + 5,10-Methenyltetrahydrofolate in the cytosol. Aminomethyltransferase (EC 2.1.2.10), encoded by WP_074238736.1 or WP_074241640.1.
- 5-Formyltetrahydrofolate + ATP => ADP + 5,10-Methenyltetrahydrofolate + Phosphate in the cytosol. 5 formethyltetrahydrofolate cyclo ligase (EC 6.3.3.2), encoded by WP_074238736.1.

Genes: WP_074242300.1, WP_074237591.1, WP_074238579.1, WP_074238736.1, WP_074241640.1, WP_074241706.1, WP_074241280.1, WP_074242026.1, WP_074240268.1, WP_074242308.1